Pentose phosphate pathway in Jeotgalicoccus saudimassiliensis

Class: Carbohydrate degradation. Proteins placed by automatic annotation (unreviewed entries).

Sub-pathway: D-glyceraldehyde 3-phosphate and beta-D-fructose 6-phosphate from D-ribose 5-phosphate and D-xylulose 5-phosphate (non-oxidative stage)
Step 2 of 3: transaldolase (EC 2.2.1.2). Genes: tal (BN1048_02023, A0A078MAC3)
  D-sedoheptulose 7-phosphate + D-glyceraldehyde 3-phosphate = D-erythrose 4-phosphate + beta-D-fructose 6-phosphate [RHEA:17053]

Not placed at a step:
Member: transketolase (EC 2.2.1.1). Genes: tkt (BN1048_00636, A0A078M0P5)
  D-sedoheptulose 7-phosphate + D-glyceraldehyde 3-phosphate = aldehydo-D-ribose 5-phosphate + D-xylulose 5-phosphate [RHEA:10508]
Member: 1-deoxy-D-xylulose-5-phosphate synthase (EC 2.2.1.7). Genes: dxs (BN1048_00811, A0A078M1E4)
  D-glyceraldehyde 3-phosphate + pyruvate + H(+) = 1-deoxy-D-xylulose 5-phosphate + CO2 [RHEA:12605]
